Menaquinone biosynthesis in Intrasporangium calvum DSM 43043

Class: Quinol/quinone metabolism. Proteins placed by automatic annotation (unreviewed entries).

Sub-pathway: menaquinol from 1,4-dihydroxy-2-naphthoate
Step 1 of 2: 1,4-dihydroxy-2-naphthoate polyprenyltransferase (EC 2.5.1.74). Genes: menA (Intca_0670, E6SAG5)
  an all-trans-polyprenyl diphosphate + 1,4-dihydroxy-2-naphthoate + H(+) = a 2-demethylmenaquinol + CO2 + diphosphate [RHEA:26478]
Step 2 of 2: demethylmenaquinone methyltransferase (EC 2.1.1.163). Genes: menG (Intca_0684, E6SAH9)
  a 2-demethylmenaquinol + S-adenosyl-L-methionine = a menaquinol + S-adenosyl-L-homocysteine + H(+) [RHEA:42640]

Not placed at a step:
Member: o-succinylbenzoate synthase (EC 4.2.1.113). Genes: menC (Intca_0680, E6SAH5)
  (1R,6R)-6-hydroxy-2-succinyl-cyclohexa-2,4-diene-1-carboxylate = 2-succinylbenzoate + H2O [RHEA:10196]
Member: 2-succinyl-5-enolpyruvyl-6-hydroxy-3-cyclohexene-1-carboxylic-acid synthase (EC 2.2.1.9). Genes: menD (Intca_0682, E6SAH7)
  isochorismate + 2-oxoglutarate + H(+) = 5-enolpyruvoyl-6-hydroxy-2-succinyl-cyclohex-3-ene-1-carboxylate + CO2 [RHEA:25593]
Member: 1,4-dihydroxy-2-naphthoyl-CoA synthase (EC 4.1.3.36). Genes: menB (Intca_0381, E6S826), menB (Intca_0676, E6SAH1)
  2-succinylbenzoyl-CoA + H(+) = 1,4-dihydroxy-2-naphthoyl-CoA + H2O [RHEA:26562]
